One subsystem of EMBL GEMs Sulfuricurvum kujiense DSM 16994, a genome-scale metabolic model of Sulfuricurvum kujiense DSM 16994: 3 reactions and 5 genes.
The model file names no subsystems; reactions are grouped by the subsystem or pathway that their identifiers have in BiGG, VMH, KEGG or MetaCyc, so a group may be only a fragment of its pathway.

1. Fumarate reductase / succinate dehydrogenase (irreversible) (periplasmic, membrane potential dissipating)
   Menaquinone 8 [cytosol] + Succinate [cytosol] + 2 H+ [periplasm] → Fumarate [cytosol] + 2 H+ [cytosol] + Menaquinol 8 [cytosol]
   Genes: WP_013460432.1 and WP_013460433.1 and WP_013460434.1

2. Inositol 2-dehydrogenase, EC 1.1.1.18
   Myo-Inositol + NAD+ → H+ + NADH + 2-Inosose  (cytosol)
   Genes: WP_013459021.1

3. Pyruvate synthase
   CoA + Pyruvate + Ferredoxin (oxidized form 4:2) → Acetyl-CoA + CO2 + H+ + Ferredoxin (reduced form 4:2)  (cytosol)
   Genes: WP_013460717.1

Genes: WP_013460432.1, WP_013460433.1, WP_013460434.1, WP_013459021.1, WP_013460717.1

Subsystem: Central Metabolism